One subsystem of model_violacein_o2 (27410/group-assignment-2021-group_1_vibrio_natriegens_2021), a genome-scale metabolic model of Vibrio natriegens NBRC 15636 = ATCC 14048 = DSM 759: 3 reactions and 3 genes.
The model file names no subsystems; reactions are grouped by the subsystem or pathway that their identifiers have in BiGG, VMH, KEGG or MetaCyc, so a group may be only a fragment of its pathway.

1. Glycine C acetyltransferase  irreversible, EC 2.3.1.37
   L-2-Amino-3-oxobutanoate + CoA => Acetyl-CoA + Glycine  (cytosol)
   Genes: WP_020333441.1

2. L-allo-Threonine Aldolase, EC 4.1.2.5
   L-Allo-threonine => Acetaldehyde + Glycine  (cytosol)
   Genes: WP_020333718.1 or WP_020334819.1

3. Threonine aldolase, EC 4.1.2.5
   L-Threonine => Acetaldehyde + Glycine  (cytosol)
   Genes: WP_020333718.1 or WP_020334819.1

Genes: WP_020333441.1, WP_020333718.1, WP_020334819.1

Subsystem: Glycine, serine, alanine, and threonine metabolism